A KEGG organism pathway
Organism: Leishmania martiniquensis (Eukaryotes > Protists > Euglenozoa > Kinetoplasts)
The steps and any description are KEGG's general ones. This genome's genes are matched to them by orthology.

Reactions
  Propenoyl-CoA <=> 3-Hydroxypropionyl-CoA. 3-Hydroxypropionyl-CoA <=> Propenoyl-CoA + H2O (R03045, EC 4.2.1.17). Catalysed by enoyl-CoA hydratase: LSCM1_04518 (92514534).
  3-Hydroxypropionyl-CoA <=> 3-Hydroxypropanoate. 3-Hydroxypropanoate + CoA <=> 3-Hydroxypropionyl-CoA + H2O (R03158, EC 3.1.2.4). Catalysed by 3-hydroxyisobutyryl-CoA hydrolase: LSCM1_02026 (92512132).
  Malonyl-CoA => Acetyl-CoA. Malonyl-CoA <=> Acetyl-CoA + CO2 (R00233, EC 4.1.1.9). Catalysed by malonyl-CoA decarboxylase: LSCM1_07335 (92517222).
  3-Aminopropanal => beta-Alanine. 3-Aminopropanal + NAD+ + H2O <=> beta-Alanine + NADH + H+ (R00904, EC 1.2.1.3). Catalysed by aldehyde dehydrogenase (NAD+): LSCM1_05316 (92515299).
  4-Aminobutyraldehyde => 4-Aminobutanoate. 4-Aminobutyraldehyde + NAD+ + H2O <=> 4-Aminobutanoate + NADH + H+ (R02549, EC 1.2.1.3). Catalysed by aldehyde dehydrogenase (NAD+): LSCM1_05316.

The pathway described above: beta-Alanine metabolism - Leishmania martiniquensis
KEGG pathway lmat00410
Class: Metabolism > Metabolism of other amino acids
